Murein Biosynthesis in Lihuaxuella thermophila DSM 46701
Subsystem of EMBL GEMs Lihuaxuella thermophila DSM 46701, a genome-scale metabolic model of Lihuaxuella thermophila DSM 46701. It holds 11 reactions and 5 genes.
The model file names no subsystems; reactions are grouped by the subsystem or pathway that their identifiers have in BiGG, VMH, KEGG or MetaCyc, so a group may be only a fragment of its pathway.

1. Murein D,D-carboxypeptidase (murein5p3p) (periplasm) (MDDCP5pp), EC 3.4.16.4
   H2O + Two linked disacharide pentapeptide and tripeptide murein units (uncrosslinked, middle of chain) → D-Alanine + Two linked disacharide tetrapeptide and tripeptide murein units (uncrosslinked, middle of chain)  (periplasm)
   Genes: WP_089965259.1 or WP_089971348.1

2. Murein L,D-carboxypeptidase (murein4p3p) (periplasm) (MLDCP2Bpp), EC 3.4.17.13
   H2O + Two linked disacharide tetrapeptide and tripeptide murein units (uncrosslinked, middle of chain) → D-Alanine + Two linked disacharide tripeptide murein units (uncrosslinked, middle of chain)  (periplasm)

3. Murein polymerizing transglycosylase (MPTG)
   2 Undecaprenyl-diphospho-N-acetylmuramoyl-(N-acetylglucosamine)-L-ala-D-glu-meso-2,6-diaminopimeloyl-D-ala-D-ala [cytosol] → 2 H+ [cytosol] + 2 Undecaprenyl diphosphate [cytosol] + Two linked disacharide pentapeptide murein units (uncrosslinked, middle of chain) [periplasm]
   Genes: WP_089965103.1 or WP_089967017.1

4. Murein crosslinking transpeptidase 1A:(A2pm->D-ala) (periplasm) (MCTP1App)
   Two linked disacharide pentapeptide murein units (uncrosslinked, middle of chain) → D-Alanine + Two disacharide linked murein units, pentapeptide crosslinked tetrapeptide (A2pm->D-ala) (middle of chain)  (periplasm)
   Genes: WP_089964551.1

5. Murein D,D-carboxypeptidase (murein5px4p) (periplasm) (MDDCP1pp), EC 3.4.16.4
   H2O + Two disacharide linked murein units, pentapeptide crosslinked tetrapeptide (A2pm->D-ala) (middle of chain) → D-Alanine + Two disacharide linked murein units, tetrapeptide corsslinked tetrapeptide (A2pm->D-ala) (middle of chain)  (periplasm)
   Genes: WP_089965259.1 or WP_089971348.1

6. Murein crosslinking transpeptidase 1B:(A2pm->A2pm) (periplasm) (MCTP1Bpp)
   Two linked disacharide pentapeptide murein units (uncrosslinked, middle of chain) → D-Alanyl-D-alanine + Two disacharide linked murein units, pentapeptide corsslinked tripeptide (A2pm->A2pm) (middle of chain)  (periplasm)
   Genes: WP_089964551.1

7. Murein D,D-carboxypeptidase (murein5p5p) (periplasm) (MDDCP3pp), EC 3.4.16.4
   H2O + Two linked disacharide pentapeptide murein units (uncrosslinked, middle of chain) → D-Alanine + Two linked disacharide pentapeptide and tetrapeptide murein units (uncrosslinked, middle of chain)  (periplasm)
   Genes: WP_089965259.1 or WP_089971348.1

8. Murein D,D-carboxypeptidase (murein5p4p) (periplasm) (MDDCP4pp), EC 3.4.16.4
   H2O + Two linked disacharide pentapeptide and tetrapeptide murein units (uncrosslinked, middle of chain) → D-Alanine + Two linked disacharide tetrapeptide murein units (uncrosslinked, middle of chain)  (periplasm)
   Genes: WP_089965259.1 or WP_089971348.1

9. Murein polymerizing transglycosylase 2 (three linked units) (MPTG2)
   Undecaprenyl-diphospho-N-acetylmuramoyl-(N-acetylglucosamine)-L-ala-D-glu-meso-2,6-diaminopimeloyl-D-ala-D-ala [cytosol] + Two linked disacharide pentapeptide murein units (uncrosslinked, middle of chain) [periplasm] → H+ [cytosol] + Undecaprenyl diphosphate [cytosol] + Three linked disacharide pentapeptide murein units (uncrosslinked, middle of chain) [periplasm]

10. Murein crosslinking transpeptidase 1A:(A2pm->D-ala) (periplasm) (MCTP2App)
   Three linked disacharide pentapeptide murein units (uncrosslinked, middle of chain) → 2 D-Alanine + Three disacharide linked murein units (pentapeptide crosslinked tetrapeptide (A2pm->D-ala) tetrapeptide corsslinked tetrapeptide (A2pm->D-ala)) (middle of chain)  (periplasm)
   Genes: WP_089964551.1

11. Murein D,D-carboxypeptidase (murein5px4px4p) (periplasm) (MDDCP2pp), EC 3.4.16.4
   H2O + Three disacharide linked murein units (pentapeptide crosslinked tetrapeptide (A2pm->D-ala) tetrapeptide corsslinked tetrapeptide (A2pm->D-ala)) (middle of chain) → D-Alanine + Three disacharide linked murein units (tetrapeptide crosslinked tetrapeptide (A2pm->D-ala) & tetrapeptide corsslinked tetrapeptide (A2pm->D-ala)) (middle of chain)  (periplasm)
   Genes: WP_089965259.1 or WP_089971348.1